Organism: Mus musculus (translated from human by orthology)
Evidence: text mining, prediction, high-throughput screens or automatic expansion of pathway diagrams; not curated as such by hand

Text-mined or predicted regulation:
Cdk2 (Cyclin-dependent kinase 2) acts on [this gene product] [NetworKIN; PMID 17570479]
Gsk3b (Glycogen synthase kinase-3 beta) acts on [this gene product] [NetworKIN; PMID 17570479]
Mapk14 (Mitogen-activated protein kinase 14) acts on [this gene product] [NetworKIN; PMID 17570479]
Prkcb (Protein kinase C beta type) acts on [this gene product] [NetworKIN; PMID 17570479]
Ebf1 (Transcription factor COE1) induces transcription of [this gene product] [ExTRI; PMID 15054865]
Hnf4a (Hepatocyte nuclear factor 4-alpha) induces transcription of [this gene product] [ExTRI; PMID 16712787]
Jun (Transcription factor Jun) induces transcription of [this gene product] [ExTRI; PMID 20498046]
Transcription factors without a cited paper, each regulates transcription of [this gene product]: Ctcf, Egr1, Esr1, Fos, Gata3, Mitf, Stat1, Tal1 [PAZAR, DoRothEA confidence D]
Phosphorylation at Ser62 by Gsk3b [KEA; PMID 17570479]
Phosphorylation at Ser65 by Cdk1 [KEA; PMID 17570479]; Mapk14 [KEA; PMID 17570479]
Phosphorylation at Ser73 by Cdk2 [KEA; PMID 17570479]; Mapk14 [KEA; PMID 17570479]; Prkcb [KEA; PMID 17570479]

Target: Stmn2
Identifier: P55821
Protein name: Stathmin-2